MapMan bin: Redox homeostasis > enzymatic reactive oxygen scavenging > superoxide dismutase activities > copper/zinc superoxide dismutase (CSD)
Species: Spirodela polyrhiza
Database: MapMan bin assignment (MapMan store resource 545)
Identifier: 10.2.1.3
Parent bin: Redox homeostasis > enzymatic reactive oxygen scavenging > superoxide dismutase activities

Genes assigned to this bin (3):
- spipo22g0010500
- spipo24g0015500
- spipo6g0004300
